AGORA2 Cutibacterium acnes PA 12 1 R1: Propanoate metabolism
Organism: Cutibacterium acnes PA 12 1 R1
7 reactions and 7 genes.

- Acetoacetate + ATP + CoA → Acetoacetyl-CoA + AMP + Diphosphate in the cytosol. Acetoacetyl Coenzyme A:Acetate Coa-Transferase (EC 6.2.1.16), encoded by unknown gene and (Cutibacterium_acnes_PA_12_1_R1__.RAST.CDS.1676 or Cutibacterium_acnes_PA_12_1_R1__.RAST.CDS.1754 or Cutibacterium_acnes_PA_12_1_R1__.RAST.CDS.2274).
- Succinyl-CoA ⇌ (R)-methylmalonyl-CoA(5-) in the cytosol. Methylmalonyl-CoA mutase (EC 5.4.99.2), encoded by Cutibacterium_acnes_PA_12_1_R1__.RAST.CDS.632.
- (R)-methylmalonyl-CoA(5-) ⇌ (S)-methylmalonyl-CoA(5-) in the cytosol. methylmalonyl-CoA epimerase (EC 5.1.99.1), no gene assigned.
- (S)-methylmalonyl-CoA(5-) + Pyruvate ⇌ Oxaloacetate + Propanoyl-CoA in the cytosol. S 2 Methyl 3 oxopropanoyl CoA pyruvate carboxyltransferase, no gene assigned.
- phosphate + Propanoyl-CoA → CoA + Propanoyl phosphate in the cytosol. Phosphate acetyltransferase (EC 2.3.1.8), no gene assigned.
- ADP + Propanoyl phosphate ⇌ ATP + Propionate in the cytosol. Propionate kinase (EC 2.7.2.1), no gene assigned.
- ATP + CoA + Propionate → ADP + phosphate + Propanoyl-CoA in the cytosol. Acetate Coenzyme A Ligase (ADP-Forming) (EC 6.2.1.13), encoded by unknown gene and (Cutibacterium_acnes_PA_12_1_R1__.RAST.CDS.949 or Cutibacterium_acnes_PA_12_1_R1__.RAST.CDS.948 or Cutibacterium_acnes_PA_12_1_R1__.RAST.CDS.947).

Genes: Cutibacterium_acnes_PA_12_1_R1__.RAST.CDS.1676, Cutibacterium_acnes_PA_12_1_R1__.RAST.CDS.1754, Cutibacterium_acnes_PA_12_1_R1__.RAST.CDS.2274, Cutibacterium_acnes_PA_12_1_R1__.RAST.CDS.949, Cutibacterium_acnes_PA_12_1_R1__.RAST.CDS.948, Cutibacterium_acnes_PA_12_1_R1__.RAST.CDS.947, Cutibacterium_acnes_PA_12_1_R1__.RAST.CDS.632